Subunit: TRPM6
Organism: Homo sapiens

Predicted complexes listed under this subunit:
WDFY3, TRPM6 [hu.MAP2, hu.MAP3]